# Ppp2r5c
Organism: Mus musculus (translated from human by orthology)
Modification: dephosphorylation
Protein name: Serine/threonine-protein phosphatase 2A 56 kDa regulatory subunit gamma isoform

Substrates and sites (the sources may list a subunit or partner of the modifying enzyme):
Atf1: Ser36 [SIGNOR; PMID 20730097]; Ser38 [SIGNOR; PMID 20730097]; Ser41 [SIGNOR; PMID 20730097]; Ser44 [SIGNOR; PMID 20730097]